IMP biosynthesis via salvage pathway in Aerococcus sanguinicola

Class: Purine metabolism. Proteins placed by automatic annotation (unreviewed entries).

Sub-pathway: IMP from hypoxanthine
Step 1 of 1: hypoxanthine phosphoribosyltransferase (EC 2.4.2.8). Genes: AWM72_01630 (A0A0X8FA42)
  IMP + diphosphate = hypoxanthine + 5-phospho-alpha-D-ribose 1-diphosphate [RHEA:17973]
  GMP + diphosphate = guanine + 5-phospho-alpha-D-ribose 1-diphosphate [RHEA:25424]
Step 1 of 1: hypoxanthine phosphoribosyltransferase (EC 2.4.2.8). Genes: AWM72_03295 (A0A120I953)
  GMP + diphosphate = guanine + 5-phospho-alpha-D-ribose 1-diphosphate [RHEA:25424]
  IMP + diphosphate = hypoxanthine + 5-phospho-alpha-D-ribose 1-diphosphate [RHEA:17973]
